A KEGG organism pathway
Organism: Bordetella avium (Prokaryotes > Bacteria > Betaproteobacteria > Bordetella)
Derived from the reference map by orthology, which does not show that the pathway is active here.

Reaction sequence 1:
1. Nicotinate => 6-Hydroxynicotinate. Nicotinate + H2O + 2 Ferricytochrome <=> 6-Hydroxynicotinate + 2 Ferrocytochrome + 2 H+ (R09473, EC 1.17.2.1). Catalysed by nicotinate dehydrogenase subunit A: iorA (BAV1533); nicotinate dehydrogenase subunit B: BAV1527, BAV1534.
2. 6-Hydroxynicotinate => 2,5-Dihydroxypyridine. 6-Hydroxynicotinate + NADH + Oxygen + H+ <=> 2,5-Dihydroxypyridine + NAD+ + CO2 + H2O (R08764, EC 1.14.13.114). Catalysed by 6-hydroxynicotinate 3-monooxygenase: BAV1532.
3. 2,5-Dihydroxypyridine => N-Formylmaleamic acid. 2,5-Dihydroxypyridine + Oxygen <=> N-Formylmaleamic acid (R09125, EC 1.13.11.9). Catalysed by 2,5-dihydroxypyridine 5,6-dioxygenase: BAV1529, BAV2742.
4. N-Formylmaleamic acid => Maleamate. N-Formylmaleamic acid + H2O <=> Maleamate + Formate (R09126, EC 3.5.1.106). Catalysed by N-formylmaleamate deformylase: BAV1530, BAV2743.
5. Maleamate => Maleic acid. Maleic acid + Ammonia <=> Maleamate + H2O (R03540, EC 3.5.1.107). Catalysed by maleamate amidohydrolase: BAV0627, BAV1528, BAV2741.
6. Maleic acid <=> Fumarate (R01087, EC 5.2.1.1). Catalysed by maleate isomerase: maiA1 (BAV1531), maiA2 (BAV2744).

Reaction sequence 2 (genes listed for only part of it):
1. L-Aspartate => Iminoaspartate. L-Aspartate + NAD+ <=> Iminoaspartate + NADH + H+ (R07410, EC 1.4.1.21). Catalysed by aspartate dehydrogenase: BAV2441. Alternatively: L-Aspartate + NADP+ <=> Iminoaspartate + NADPH + H+ (R07407, EC 1.4.1.21). Catalysed by aspartate dehydrogenase: BAV2441.
2. Iminoaspartate => Quinolinate. Reaction R04292. No gene is listed for this step.
3. Quinolinate => Nicotinate D-ribonucleotide. Nicotinate D-ribonucleotide + Diphosphate + CO2 <=> Quinolinate + 5-Phospho-alpha-D-ribose 1-diphosphate (R03348, EC 2.4.2.19). Catalysed by nicotinate-nucleotide pyrophosphorylase (carboxylating): nadC (BAV2941).
4. Nicotinate D-ribonucleotide <=> Deamino-NAD+. ATP + Nicotinate D-ribonucleotide <=> Diphosphate + Deamino-NAD+ (R03005, EC 2.7.7.18). Catalysed by nicotinate-nucleotide adenylyltransferase: nadD (BAV2210).
5. Deamino-NAD+ => NAD+. ATP + Deamino-NAD+ + L-Glutamine + H2O <=> AMP + Diphosphate + NAD+ + L-Glutamate (R00257, EC 6.3.5.1). Catalysed by NAD+ synthase (glutamine-hydrolysing): nadE (BAV1637).

Further reactions:
* Succinate semialdehyde => Succinate. Succinate semialdehyde + NAD+ + H2O <=> Succinate + NADH + H+ (R00713, EC 1.2.1.16). Catalysed by succinate-semialdehyde dehydrogenase / glutarate-semialdehyde dehydrogenase: BAV0042, gabD (BAV0968), gabD (BAV2549).
* Succinate semialdehyde => Succinate. Succinate semialdehyde + NADP+ + H2O <=> Succinate + NADPH + H+ (R00714, EC 1.2.1.16, 1.2.1.79). Catalysed by succinate-semialdehyde dehydrogenase / glutarate-semialdehyde dehydrogenase: BAV0042, gabD.
* Nicotinate D-ribonucleotide <=> Nicotinate. Nicotinate D-ribonucleotide + Diphosphate + ADP + Orthophosphate <=> Nicotinate + 5-Phospho-alpha-D-ribose 1-diphosphate + ATP + H2O + H+ (R01724, EC 6.3.4.21). Catalysed by nicotinate phosphoribosyltransferase: pncB (BAV1096).
* Nicotinate D-ribonucleotide => Nicotinate D-ribonucleoside. Nicotinate D-ribonucleotide + H2O <=> Nicotinate D-ribonucleoside + Orthophosphate (R03346, EC 3.1.3.5). Catalysed by 5'-nucleotidase: BAV0323; 5'/3'-nucleotidase: surE (BAV1981).
* Deamino-NAD+ => Nicotinate D-ribonucleotide. Deamino-NAD+ + H2O <=> AMP + Nicotinate D-ribonucleotide (R03004, EC 3.6.1.22). Catalysed by NAD+ diphosphatase: nudC (BAV2947).
* Nicotinamide => Nicotinate. Nicotinamide + H2O <=> Nicotinate + Ammonia (R01268, EC 3.5.1.19). Catalysed by nicotinamidase/pyrazinamidase: pncA (BAV2136).
* NAD+ => Nicotinamide D-ribonucleotide. NAD+ + H2O <=> AMP + Nicotinamide D-ribonucleotide (R00103, EC 3.6.1.22). Catalysed by NAD+ diphosphatase: nudC.
* Nicotinamide D-ribonucleotide <=> NAD+. ATP + Nicotinamide D-ribonucleotide <=> Diphosphate + NAD+ (R00137, EC 2.7.7.18). Catalysed by nicotinate-nucleotide adenylyltransferase: nadD.
* NAD+ => NADP+. ATP + NAD+ <=> ADP + NADP+ (R00104, EC 2.7.1.23). Catalysed by NAD+ kinase: nadK (BAV2722).
* NAD+ <=> NADP+. NADPH + NAD+ + H+ <=> NADP+ + NADH + H+ (R13176, EC 7.1.1.1). Catalysed by proton-translocating NAD(P)+ transhydrogenase subunit alpha: pntAB (BAV2147); proton-translocating NAD(P)+ transhydrogenase subunit beta: pntB (BAV2148).
* Nicotinamide D-ribonucleotide => Nicotinate D-ribonucleotide. Nicotinamide D-ribonucleotide + H2O <=> Nicotinate D-ribonucleotide + Ammonia (R02322, EC 3.5.1.42). Catalysed by nicotinamide-nucleotide amidase: BAV0574.
* Nicotinamide D-ribonucleotide => Nicotinamide-beta-riboside. Nicotinamide D-ribonucleotide + H2O <=> Nicotinamide-beta-riboside + Orthophosphate (R02323, EC 3.1.3.5). Catalysed by 5'-nucleotidase: BAV0323; 5'/3'-nucleotidase: surE.

Compounds on the reference map, across all species:
NAD+; NADP+; Pyruvate; Succinate; L-Aspartate; Glycerone phosphate; Fumarate; Nicotinamide; Propanoate; Succinate semialdehyde; Nicotinate; 4-Aminobutanoate; Nicotinamide D-ribonucleotide; Nicotine; Deamino-NAD+; 2,3-Dimethylmaleate; 6-Hydroxynicotinate; (S)-6-Hydroxynicotine; 2,5-Dihydroxypyridine; Nicotinate D-ribonucleotide; 6-Hydroxypseudooxynicotine; Maleic acid; Maleamate; Methylitaconate; 1-Methylnicotinamide; 2-Methyleneglutarate; (R)-6-Hydroxynicotine; 2,6-Dihydroxypyridine; Nicotinamide-beta-riboside; 2,3,6-Trihydroxypyridine; (2R,3S)-2,3-Dimethylmalate; Quinolinate; 6-Oxo-1,4,5,6-tetrahydronicotinate; Nicotinurate; Iminoaspartate; Nicotinate D-ribonucleoside; N1-Methyl-2-pyridone-5-carboxamide; N1-Methyl-4-pyridone-5-carboxamide; 1-Methylpyrrolinium; 2,6-Dihydroxynicotinate; 2,6-Dihydroxypseudooxynicotine; 4-Methylaminobutyrate; 2,6-Dihydroxy-N-methylmyosmine; Blue pigment; 2-Formylglutarate; (R)-Nicotine; (S)-2-(Hydroxymethyl)glutarate; N-Formylmaleamic acid; 4-Oxo-1-(3-pyridyl)-1-butanone; 3-Succinoylpyridine; 6-Hydroxy-3-succinoylpyridine; Pseudooxynicotine; 3,3'-Bipyridine-2,2',5,5',6,6'-hexol; N-Methylmyosmine; 5-(6-Hydroxypyridin-3-yl)-1-methyl-3,4-dihydro-2H-pyrrol-1-ium

Name of this pathway: Nicotinate and nicotinamide metabolism - Bordetella avium
KEGG pathway bav00760
Class: Metabolism > Metabolism of cofactors and vitamins

Modules complete in this genome:
* Nicotinate degradation, nicotinate => fumarate (M00622)

Related pathways:
* Citrate cycle (TCA cycle); Alanine, aspartate and glutamate metabolism; Tryptophan metabolism; Pyruvate metabolism; C5-Branched dibasic acid metabolism
